Pathway: TGF-beta signaling pathway - Neomonachus schauinslandi (Hawaiian monk seal)
KEGG pathway nsu04350
Organism: Neomonachus schauinslandi (Hawaiian monk seal) (Eukaryotes > Animals > Mammals > Carnivora)
Projected from a reference pathway through KEGG orthologs, so not all of it need apply to this organism.
Class: Environmental Information Processing > Signal transduction

The transforming growth factor-beta (TGF-beta) family members, which include TGF-betas, activins and bone morphogenetic proteins (BMPs), are structurally related secreted cytokines found in species ranging from worms and insects to mammals. A wide spectrum of cellular functions such as proliferation, apoptosis, differentiation and migration are regulated by TGF-beta family members. TGF-beta family member binds to the Type II receptor and recruits Type I, whereby Type II receptor phosphorylates and activates Type I. The Type I receptor, in turn, phosphorylates receptor-activated Smads ( R-Smads: Smad1, Smad2, Smad3, Smad5, and Smad8). Once phosphorylated, R-Smads associate with the co-mediator Smad, Smad4, and the heteromeric complex then translocates into the nucleus. In the nucleus, Smad complexes activate specific genes through cooperative interactions with other DNA-binding and coactivator (or co-repressor) proteins.

Interactions and regulation (reference wiring, genes placed by orthology)
- BMP2/BMP4/BMP6 activates BMPR1A/BMPR1B/ACVR1.
- BMPR1A/BMPR1B/ACVR1 activates SMAD1/SMAD5/SMAD9 by phosphorylation.
- BMPR1A/BMPR1B/ACVR1 binds BMPR2/ACVR2A and the complex of HJV + NEO1.
- INHBB activates BMPR1A/BMPR1B/ACVR1.
- The complex of Fe3+ + 110570737 [TF]/110570839 [TF] activates TFRC.
- TFRC activates the complex of TFR2 + HFE.
- The complex of TFR2 + HFE binds HJV.
- Fe3+ binds 110570737 [TF]/110570839 [TF].
- NEO1 binds HJV.
- RGMA/RGMB binds BMPR1A/BMPR1B/ACVR1.
- SMAD1/SMAD5/SMAD9 activates SMAD4.
- HFE binds TFR2.
- GREM2/GREM1 inhibits BMP2 group (BMP2, BMP4, BMP5, BMP6, BMP7, GDF5, GDF6, GDF7, AMH, 110575420 [BMP8]).
- BMP2 group activates BMPR2/AMHR2.
- 110574723 [NBL1] inhibits BMP2 group.
- CHRD inhibits BMP2 group.
- BMP2/BMP4 activates BMPR1A/BMPR1B/ACVR1.
- NOG inhibits BMP2 group.
- BAMBI inhibits BMPR1A/BMPR1B/ACVR1.
- The complex of SMAD4 + SMAD1/SMAD5/SMAD9 induces expression of ID1 group (ID1, ID2, ID3, ID4).
- MAPK1/MAPK3 inhibits SMAD1/SMAD5/SMAD9 and SMAD2/SMAD3/110583310 [SMAD2].
- SMAD2/SMAD3/110583310 [SMAD2] activates SMAD4.
- TMEM53 inhibits SMAD1/SMAD5/SMAD9.
- LEMD3 inhibits SMAD1/SMAD5/SMAD9 and SMAD2/SMAD3/110583310 [SMAD2].
- THBS1 inhibits LTBP1.
- LTBP1 inhibits TGFB1/TGFB2/TGFB3.
- TGFB1/TGFB2/TGFB3 activates TGFBR2.
- TGFBR2 activates RHOA/110571294 [RHOA] and PPP2R1A group (PPP2R1A, PPP2R1B, PPP2CB, PPP2CA).
- PPP2R1A group activates RPS6KB2/RPS6KB1 by dephosphorylation.
- RHOA/110571294 [RHOA] activates ROCK1.
- DCN inhibits TGFB1/TGFB2/TGFB3.
- IFNG indirectly activates SMAD6.
- SMAD6 inhibits SMAD2/SMAD3/110583310 [SMAD2] and SMAD1/SMAD5/SMAD9.
- SMAD6 binds SMURF2/SMURF1.
- SMURF2/SMURF1 inhibits the complex of TGFBR2 + TGFBR1.
- TNF indirectly activates SMAD6.
- BAMBI inhibits TGFBR1.
- TGFBR1 activates SMAD2/SMAD3/110583310 [SMAD2] by phosphorylation.
- ZFYVE9/ZFYVE16 dissociates from SMAD2/SMAD3/110583310 [SMAD2].
- The complex of SMAD4 + SMAD2/SMAD3/110583310 [SMAD2] activates the complex of TFDP1 + E2F5/E2F4 + RBL1.
- The complex of TFDP1 + E2F5/E2F4 + RBL1 represses expression of MYC.
- MYC inhibits 110572647 [CDKN2B].
- The complex of SKP1/110579487 [SKP1] + CUL1 + RBX1 inhibits SMAD2/SMAD3/110583310 [SMAD2].
- SKI binds the complex of NCOR1 + SKIL + HDAC1/HDAC2/110578860 [HDAC1_2] + SIN3A.
- The complex of SKI + NCOR1 + SKIL + HDAC1/HDAC2/110578860 [HDAC1_2] + SIN3A inhibits SMAD4.
- FMOD inhibits TGFB1/TGFB2/TGFB3.
- EMP3 binds TGFBR2.
- LRRC32/NRROS activates TGFB1/TGFB2/TGFB3 by binding.
- TGIF1/TGIF2 inhibits SMAD2/SMAD3/110583310 [SMAD2].
- The complex of SP1 + EP300/CREBBP induces expression of 110572647 [CDKN2B].
- FST inhibits INHBA group (INHBA, INHBB, INHBC, INHBE).
- INHBA group activates ACVR2A/ACVR2B.
- INHBA group inhibits TGFB1/TGFB2/TGFB3 and NODAL.
- NODAL activates ACVR2A/ACVR2B.
- 110571363 [LEFTY] inhibits TGFB1/TGFB2/TGFB3 and NODAL.
- IGSF1 inhibits ACVR1/ACVR1B.
- ACVR1/ACVR1B activates SMAD2/SMAD3/110583310 [SMAD2] by phosphorylation.
- BAMBI inhibits ACVR1/ACVR1B.
- ACVR1B/ACVR1C activates SMAD2/SMAD3/110583310 [SMAD2] by phosphorylation.
- The complex of SMAD4 + SMAD2/SMAD3/110583310 [SMAD2] induces expression of PITX2.

Genes
- 110579487: S-phase kinase-associated protein 1-like [K03094]
- SKP1 (110591280): S-phase kinase-associated protein 1 [K03094]
- TNF (110586713): tumor necrosis factor [K03156]
- CUL1 (110582976): cullin 1 [K03347]
- PPP2R1A (110572998): serine/threonine-protein phosphatase 2A 65 kDa regulatory subunit A alpha isoform isoform X1 [K03456]
- PPP2R1B (110586118): serine/threonine-protein phosphatase 2A 65 kDa regulatory subunit A beta isoform isoform X3 [K03456]
- RBX1 (110577946): E3 ubiquitin-protein ligase RBX1 isoform X2 [K03868; EC 2.3.2.32]
- MAPK1 (110578336): mitogen-activated protein kinase 1 isoform X1 [K04371; EC 2.7.11.24]
- MAPK3 (110589825): mitogen-activated protein kinase 3 [K04371; EC 2.7.11.24]
- MYC (110578930): myc proto-oncogene protein [K04377]
- PPP2CB (110584068): serine/threonine-protein phosphatase 2A catalytic subunit beta isoform [K04382; EC 3.1.3.16]
- PPP2CA (110591313): serine/threonine-protein phosphatase 2A catalytic subunit alpha isoform isoform X1 [K04382; EC 3.1.3.16]
- TGFBR2 (110570864): TGF-beta receptor type-2 isoform X1 [K04388; EC 2.7.11.30]
- EP300 (110577947): LOW QUALITY PROTEIN: histone acetyltransferase p300 [K04498; EC 2.3.1.48]
- CREBBP (110588014): CREB-binding protein isoform X2 [K04498; EC 2.3.1.48]
- SMAD2 (110577095): mothers against decapentaplegic homolog 2 [K04500]
- 110583310: mothers against decapentaplegic homolog 2 isoform X1 [K04500]
- SMAD4 (110577109): mothers against decapentaplegic homolog 4 [K04501]
- 110571294: LOW QUALITY PROTEIN: transforming protein RhoA-like [K04513]
- RHOA (110577553): transforming protein RhoA [K04513]
- ROCK1 (110576837): rho-associated protein kinase 1 [K04514; EC 2.7.11.39]
- NCOR1 (110584532): nuclear receptor corepressor 1 isoform X1 [K04650]
- CHRD (110582614): chordin [K04657]
- NOG (110593207): noggin [K04658]
- DCN (110577879): decorin [K04660]
- FST (110586589): follistatin [K04661]
- BMP4 (110590602): bone morphogenetic protein 4 isoform X2 [K04662]
- BMP5 (110582086): bone morphogenetic protein 5 isoform X1 [K04663]
- GDF5 (110579550): growth/differentiation factor 5 [K04664]
- AMH (110593853): muellerian-inhibiting factor isoform X1 [K04665]
- NODAL (110589630): nodal homolog [K04666]
- INHBA (110592632): inhibin beta A chain [K04667]
- 110571363: LOW QUALITY PROTEIN: left-right determination factor 1-like [K04668]
- ACVR2A (110591839): activin receptor type-2A [K04670; EC 2.7.11.30]
- BMPR2 (110592042): bone morphogenetic protein receptor type-2 [K04671; EC 2.7.11.30]
- AMHR2 (110577445): anti-Muellerian hormone type-2 receptor isoform X1 [K04672; EC 2.7.11.30]
- BMPR1A (110589569): bone morphogenetic protein receptor type-1A [K04673; EC 2.7.11.30]
- TGFBR1 (110581718): TGF-beta receptor type-1 isoform X1 [K04674; EC 2.7.11.30]
- ACVR1 (110591797): activin receptor type-1 [K04675; EC 2.7.11.30]
- SMAD1 (110571265): mothers against decapentaplegic homolog 1 isoform X1 [K04676]
- SMAD6 (110583936): mothers against decapentaplegic homolog 6 [K04677]
- SMURF2 (110570365): E3 ubiquitin-protein ligase SMURF2 [K04678; EC 2.3.2.26]
- SMURF1 (110571985): E3 ubiquitin-protein ligase SMURF1 [K04678; EC 2.3.2.26]
- ZFYVE9 (110575290): zinc finger FYVE domain-containing protein 9 isoform X1 [K04679]
- ZFYVE16 (110589241): zinc finger FYVE domain-containing protein 16 [K04679]
- ID1 (110579483): DNA-binding protein inhibitor ID1 [K04680]
- RBL1 (110579353): retinoblastoma-like protein 1 [K04681]
- E2F5 (110578669): transcription factor E2F4/5 [K04682]
- E2F4 (110592747): transcription factor E2F4/5 [K04682]
- TFDP1 (110585805): transcription factor Dp-1 [K04683]
- SP1 (110577393): transcription factor Sp1 [K04684]
- 110572647: cyclin-dependent kinase 4 inhibitor B isoform X1 [K04685]
- PITX2 (110575507): paired-like homeodomain transcription factor 2 [K04686]
- IFNG (110570569): interferon gamma [K04687]
- RPS6KB2 (110576039): ribosomal protein S6 kinase beta-2 isoform X2 [K04688; EC 2.7.11.1]
- RPS6KB1 (110592787): ribosomal protein S6 kinase beta-1 isoform X1 [K04688; EC 2.7.11.1]
- HDAC1 (110575214): LOW QUALITY PROTEIN: histone deacetylase 1 [K06067; EC 3.5.1.98]
- 110578860: histone deacetylase 1-like [K06067; EC 3.5.1.98]
- HDAC2 (110583689): histone deacetylase 2 [K06067; EC 3.5.1.98]
- TFRC (110582700): transferrin receptor protein 1 isoform X1 [K06503]
- NEO1 (110583727): neogenin [K06766]
- FBN1 (110583931): fibrillin 1 [K06825]
- RGMB (110587270): RGM domain family member B [K06847]
- FMOD (110577309): fibromodulin [K08121]
- BAMBI (110577265): BMP and activin membrane-bound inhibitor [K10162]
- SIN3A (110584035): paired amphipathic helix protein Sin3a isoform X1 [K11644]
- TGFB1 (110590084): transforming growth factor beta-1 proprotein isoform X2 [K13375]
- TGFB2 (110588122): transforming growth factor beta-2 proprotein isoform X2 [K13376]
- TGFB3 (110571461): transforming growth factor beta-3 proprotein [K13377]
- ACVR1B (110593501): activin receptor type-1B [K13567; EC 2.7.11.30]
- ACVR1C (110592078): activin receptor type-1C isoform X1 [K13568; EC 2.7.11.30]
- BMPR1B (110572124): bone morphogenetic protein receptor type-1B [K13578; EC 2.7.11.30]
- ACVR2B (110594331): activin receptor type-2B [K13596; EC 2.7.11.30]
- 110570737: inhibitor of carbonic anhydrase-like isoform X1 [K14736]
- 110570839: LOW QUALITY PROTEIN: serotransferrin-like [K14736]
- BMP6 (110586737): bone morphogenetic protein 6 [K16620]
- BMP7 (110569919): bone morphogenetic protein 7 isoform X1 [K16621]
- 110575420: bone morphogenetic protein 8B [K16622]
- SMAD5 (110590997): mothers against decapentaplegic homolog 5 [K16790]
- SMAD9 (110570309): mothers against decapentaplegic homolog 9 [K16791]
- THBS1 (110585587): thrombospondin-1 [K16857]
- ID2 (110587217): DNA-binding protein inhibitor ID-2 [K17693]
- ID3 (110574750): DNA-binding protein inhibitor ID3 [K17694]
- ID4 (110586651): DNA-binding protein inhibitor ID4 [K17695]
- SKIL (110591682): Ski-like protein [K18499]
- TGIF1 (110576984): homeobox protein TGIF1 [K19383]
- LEMD3 (110570577): inner nuclear membrane protein Man1 [K19410]
- TGIF2 (110579695): homeobox protein TGIF2 [K19553]
- 110574723: neuroblastoma suppressor of tumorigenicity 1 [K19558]
- LTBP1 (110587425): latent-transforming growth factor beta-binding protein 1 isoform X2 [K19559]
- GDF6 (110579139): growth/differentiation factor 6 [K20012]
- GDF7 (110587450): growth/differentiation factor 7 [K20013]
- BMP2 (110579363): bone morphogenetic protein 2 [K21283]
- INHBB (110585684): inhibin beta B chain [K22687]
- INHBC (110577845): inhibin beta C chain [K22688]
- INHBE (110577847): LOW QUALITY PROTEIN: inhibin beta E chain [K22689]
- RGMA (110572274): repulsive guidance molecule A [K23096]
- HJV (110578555): hemojuvelin [K23100]
- GREM2 (110574055): gremlin [K23318]
- GREM1 (110585363): gremlin [K23318]
- THSD4 (110583898): thrombospondin type-1 domain-containing protein 4 [K23377]
- SMAD3 (110583782): mothers against decapentaplegic homolog 3 isoform X1 [K23605]
- TFR2 (110571882): transferrin receptor protein 2 [K23910]
- IGSF1 (110576436): immunoglobulin superfamily member 1 [K26168]
- EMP3 (110572828): epithelial membrane protein 3 [K26257]
- LRRC32 (110593439): transforming growth factor beta activator LRRC32 [K26316]
- NRROS (110582492): transforming growth factor beta activator LRRC33 [K26317]
- SKI (123324549): Ski oncogene [K26503]
- HFE (110586600): hereditary hemochromatosis protein [K26535]
- TMEM53 (110574986): transmembrane protein 53 [K28359]
